D-Glutamine and D-glutamate metabolism in Macrococcoides caseolyticum JCSC5402
Subsystem of KBase model GCF_000010585.1, a genome-scale metabolic model of Macrococcoides caseolyticum JCSC5402. It holds 3 reactions and 3 genes.
The model file names no subsystems; reactions are grouped by the subsystem or pathway that their identifiers have in BiGG, VMH, KEGG or MetaCyc, so a group may be only a fragment of its pathway.

reaction | equation | compartment | EC | gene rule | PMID
UDP-N-acetylmuramate:L-alanine ligase (ADP-forming) | ATP + L-Alanine + UDP-MurNAc -> ADP + Phosphate + H+ + UDP-N-acetylmuramoyl-L-alanine | cytosol | 6.3.2.8 | MCCL_RS07825 | -
UDP-N-acetylmuramoyl-L-alanine:D-glutamate ligase(ADP-forming) | ATP + D-Glutamate + UDP-N-acetylmuramoyl-L-alanine -> ADP + Phosphate + H+ + UDP-N-acetylmuramoyl-L-alanyl-D-glutamate | cytosol | 6.3.2.9 | MCCL_RS04100 | -
glutamate racemase | L-Glutamate <-> D-Glutamate | cytosol | 5.1.1.3 | MCCL_RS07295 | -

Genes: MCCL_RS07825, MCCL_RS04100, MCCL_RS07295